# Vang10g03220 targets

Organism: Vigna angularis
Source: PlantRegMap
Method: promoter scan with the factor's binding motif, no further support

Genes with the motif in their promoter (149):
Vang0002ss01060 Vang0005s01490 Vang0010ss01030 Vang0010ss02910 Vang0013ss00630 Vang0017s01070 Vang0021ss01390 Vang0021ss02790 Vang0022ss01150 Vang0022ss01910 Vang0022ss04060 Vang0022ss04470 Vang0022ss04720 Vang0033ss00140 Vang0033ss01070 Vang0039ss01370 Vang0039ss01450 Vang0039ss01810 Vang0045ss01380 Vang0053ss00300 Vang0058ss00290 Vang0063ss00040 Vang0064ss00660 Vang0065s00640 Vang0069ss00410
Vang0076s00040 Vang0109s00190 Vang0112s00090 Vang0121s00780 Vang0145s00550 Vang0156s00490 Vang0156s00590 Vang0171s00110 Vang0174s00410 Vang0197s00140 Vang01g01390 Vang01g14410 Vang01g16450 Vang01g17120 Vang0200s00180 Vang0236s00140 Vang0236s00170 Vang0236s00180 Vang0238s00070 Vang0255s00040 Vang0268s00170 Vang0295s00050 Vang02g03530 Vang02g03610 Vang02g05900
Vang02g06080 Vang02g06170 Vang02g07980 Vang02g08480 Vang0300s00140 Vang0345s00090 Vang0370s00150 Vang0387s00130 Vang03g01030 Vang03g01360 Vang03g03800 Vang03g04170 Vang03g04990 Vang03g05410 Vang03g06830 Vang03g07450 Vang03g08110 Vang03g08840 Vang03g09230 Vang03g09720 Vang03g11590 Vang03g12110 Vang03g13870 Vang03g15800 Vang03g16490
Vang03g18140 Vang0408s00150 Vang0439s00040 Vang0470s00100 Vang04g00010 Vang04g00340 Vang04g00770 Vang04g04020 Vang04g06890 Vang04g07160 Vang04g09170 Vang04g10240 Vang04g10280 Vang04g10570 Vang04g14020 Vang04g17380 Vang04g17620 Vang0509s00050 Vang0543s00030 Vang0556s00010 Vang0577s00100 Vang0589s00050 Vang05g00640 Vang05g02430 Vang05g02700
Vang05g06360 Vang05g10590 Vang05g10710 Vang0612s00070 Vang0625s00020 Vang0697s00070 Vang06g01220 Vang06g04020 Vang06g06520 Vang06g06780 Vang06g12720 Vang06g13560 Vang06g15790 Vang06g17730 Vang06g19750 Vang06g22110 Vang06g22150 Vang06g22310 Vang0700s00010 Vang0718s00030 Vang0751s00040 Vang0784s00010 Vang0789s00020 Vang07g02420 Vang07g07940
Vang0894s00020 Vang08g00090 Vang08g01530 Vang08g01540 Vang08g04630 Vang08g06190 Vang0910s00010 Vang0969s00010 Vang09g00860 Vang09g02330 Vang09g03150 Vang09g06280 Vang1012s00010 Vang10g00990 Vang10g03000 Vang11g01290 Vang11g02100 Vang11g03050 Vang11g09220 Vang11g09850 Vang11g10090 Vang11g16460 Vang11g17630 Vang1307s00010
